Tetrahydrofolate interconversion in Lasiodiplodia theobromae

Class: One-carbon metabolism. Proteins placed by automatic annotation (unreviewed entries).

Member: glycine hydroxymethyltransferase (EC 2.1.2.1). Genes: cbs-2 (DBV05_g7246, A0A5N5D8X2), for (DBV05_g403, A0A5N5DU92)
  (6R)-5,10-methylene-5,6,7,8-tetrahydrofolate + glycine + H2O = (6S)-5,6,7,8-tetrahydrofolate + L-serine [RHEA:15481]
Member: formate--tetrahydrofolate ligase (EC 6.3.4.3). Genes: SPBC839.16 (DBV05_g3815, A0A5N5DI35)
  (6S)-5,6,7,8-tetrahydrofolate + formate + ATP = (6R)-10-formyltetrahydrofolate + ADP + phosphate [RHEA:20221]
Other members. Genes: met11 (DBV05_g3211, A0A5N5DK63), met9 (DBV05_g1135, A0A5N5DQW7)
